Tetrahydrofolate biosynthesis in Eudyptes filholi

Class: Cofactor biosynthesis. Proteins placed by automatic annotation (unreviewed entries).

Sub-pathway: 5,6,7,8-tetrahydrofolate from 7,8-dihydrofolate
Step 1 of 1: dihydrofolate reductase (EC 1.5.1.3). Genes: DHFR (FQV13_0013341, A0A8K0B808)
  (6S)-5,6,7,8-tetrahydrofolate + NADP(+) = 7,8-dihydrofolate + NADPH + H(+) [RHEA:15009]
